L-lysine degradation via saccharopine pathway in Panacagrimonas perspica

Class: Amino-acid degradation. Proteins placed by automatic annotation (unreviewed entries).

Sub-pathway: glutaryl-CoA from L-lysine
Step 6 of 6: dihydrolipoyllysine-residue succinyltransferase (EC 2.3.1.61). Genes: DFR24_1364 (A0A4R7PEA8)
  N(6)-[(R)-dihydrolipoyl]-L-lysyl-[protein] + succinyl-CoA = N(6)-[(R)-S(8)-succinyldihydrolipoyl]-L-lysyl-[protein] + CoA [RHEA:15213]
